Organism: Adineta ricciae. Proteins placed by automatic annotation (unreviewed entries).

Other members. Genes: XAT740_LOCUS20869 (A0A814SMK4), XAT740_LOCUS22771 (A0A814V8L2), XAT740_LOCUS40127 (A0A815TW32), XAT740_LOCUS43034 (A0A815X3R1)

Pathway: 5-phospho-alpha-D-ribose 1-diphosphate biosynthesis (metabolic intermediate biosynthesis) in Adineta ricciae.
